# Two-component system - Thalassobellus suaedae
KEGG pathway tsx02020
Organism: Thalassobellus suaedae (Prokaryotes > Bacteria > Bacteroidota > Thalassobellus)
The steps and any description are KEGG's general ones. This genome's genes are matched to them by orthology.
Only part of this genome's gene assignments is listed here.
Class: Environmental Information Processing > Signal transduction

[Interactions and regulation (reference wiring, genes placed by orthology)]
  Orthophosphate is linked to RHP49_05250 [phoR]/RHP49_12455 [phoR] (relation type not given).

[Genes]
  RHP49_14360: acetyl-CoA C-acyltransferase [K00626; EC 2.3.1.9]
  RHP49_09680: pectinesterase family protein [K01051; EC 3.1.1.11]
  RHP49_16655: alkaline phosphatase [K01077; EC 3.1.3.1]
  RHP49_10420: glycoside hydrolase family 5 protein [K01179; EC 3.2.1.4]
  RHP49_11400: cellulase family glycosylhydrolase [K01179; EC 3.2.1.4]
  wecB (RHP49_12070): (GenBank) UDP-N-acetylglucosamine 2-epimerase (non-hydrolyzing) [K01791; EC 5.1.3.14]
  RHP49_01490: glutamine synthetase III [K01915; EC 6.3.1.2]
  RHP49_01495: glutamine synthetase beta-grasp domain-containing protein [K01915; EC 6.3.1.2]
  RHP49_01230: COX15/CtaA family protein [K02259; EC 1.17.99.9]
  dnaA (RHP49_12340): chromosomal replication initiator protein [K02313]
  rpoN (RHP49_08545): RNA polymerase sigma-54 factor [K03092]
  RHP49_05250: ATP-binding protein [K07636; EC 2.7.13.3]
  RHP49_12455: HAMP domain-containing sensor histidine kinase [K07636; EC 2.7.13.3]
  RHP49_11770: M15 family metallopeptidase [K08641; EC 3.4.13.22]
  RHP49_02220: TolC family protein [K12340]
  RHP49_02255: CheR family methyltransferase [K13924; EC 2.1.1.80, 3.1.1.61]
  ccoN (RHP49_03035): (GenBank) cytochrome-c oxidase, cbb3-type subunit I [K15862; EC 7.1.1.9]
  RHP49_11975: polysaccharide biosynthesis tyrosine autokinase [K16692; EC 2.7.10.3]
  RHP49_15285: polysaccharide biosynthesis tyrosine autokinase [K16692; EC 2.7.10.3]
  RHP49_12335: low molecular weight protein-tyrosine-phosphatase [K25307; EC 3.1.3.48]
